Organism: Hordeum vulgare
Source: MapMan bin assignment (PLAZA 5.0)

Genes assigned to this bin (1):
- Horvu_MOREX_3H01G075700

MapMan bin: RNA biosynthesis > RNA polymerase II-dependent transcription > transcription elongation > SPT6-IWS1 transcription elongation complex > component IWS1
Identifier: 15.3.5.4.2
Parent bin: RNA biosynthesis > RNA polymerase II-dependent transcription > transcription elongation > SPT6-IWS1 transcription elongation complex
